One subsystem of Gut microbiome atlas model msp_1008, a genome-scale metabolic model of unclassified ML615J-28 Tenericutes (metagenomic species pangenome msp_1008): 8 reactions.
The model file names no subsystems; reactions are grouped by the subsystem or pathway that their identifiers have in BiGG, VMH, KEGG or MetaCyc, so a group may be only a fragment of its pathway.

1. L-Glutamate:NADP+ oxidoreductase (deaminating), EC 1.4.1.3, 1.4.1.4
   NADPH + NH3 + 2-Oxoglutarate + H+ -> H2O + NADP + L-Glutamate  (cytosol)

2. L-Glutamate:ammonia ligase (ADP-forming), EC 6.3.1.2
   ATP + NH3 + L-Glutamate -> ADP + Phosphate + L-Glutamine + H+  (cytosol)

3. L-Glutamate:NADP+ oxidoreductase (transaminating), EC 1.4.1.13
   NADPH + 2-Oxoglutarate + L-Glutamine + H+ -> NADP + 2 L-Glutamate  (cytosol)

4. L-Aspartate:2-oxoglutarate aminotransferase, EC 2.6.1.1
   2-Oxoglutarate + L-Aspartate <-> L-Glutamate + Oxaloacetate  (cytosol)

5. L-Glutamine amidohydrolase, EC 3.5.1.2, 3.5.1.38, 6.3.5.5
   H2O + L-Glutamine -> NH3 + L-Glutamate  (cytosol)

6. L-Aspartic acid:oxygen oxidoreductase (deaminating), EC 1.4.3.2, 1.4.3.16
   H2O + O2 + L-Aspartate -> NH3 + H2O2 + Oxaloacetate  (cytosol)

7. L-Aspartate:ammonia ligase (AMP-forming), EC 6.3.1.1
   ATP + NH3 + L-Aspartate -> PPi + AMP + L-Asparagine  (cytosol)

8. L-Aspartate ammonia-lyase, EC 3.5.1.38, 4.3.1.1
   L-Aspartate -> NH3 + Fumarate  (cytosol)

Subsystem: Alanine, aspartate and glutamate metabolism